Tricarboxylic acid cycle in Streptomyces qinzhouensis

Class: Carbohydrate metabolism. Proteins placed by automatic annotation (unreviewed entries).

Sub-pathway: isocitrate from oxaloacetate
Step 1 of 2: citrate synthase (unknown stereospecificity) (EC 2.3.3.16); citrate (Si)-synthase (EC 2.3.3.1). Genes: FQU76_10150 (A0A5B8IFC2), FQU76_30875 (A0A5B8JEZ2)
  oxaloacetate + acetyl-CoA + H2O = citrate + CoA + H(+) [RHEA:16845]
Step 2 of 2: aconitate hydratase (EC 4.2.1.3). Genes: acnA (FQU76_26910, A0A5B8IUB0)
  citrate = D-threo-isocitrate [RHEA:10336]

Sub-pathway: succinyl-CoA from 2-oxoglutarate (dehydrogenase route)
Step 1 of 1: dihydrolipoyllysine-residue succinyltransferase (EC 2.3.1.61); oxoglutarate dehydrogenase (succinyl-transferring) (EC 1.2.4.2); 2-hydroxy-3-oxoadipate synthase (EC 2.2.1.5); 2-oxoglutarate decarboxylase (EC 4.1.1.71). Genes: FQU76_23455 (A0A5B8JAU1)
  N(6)-[(R)-dihydrolipoyl]-L-lysyl-[protein] + succinyl-CoA = N(6)-[(R)-S(8)-succinyldihydrolipoyl]-L-lysyl-[protein] + CoA [RHEA:15213]
  N(6)-[(R)-lipoyl]-L-lysyl-[protein] + 2-oxoglutarate + H(+) = N(6)-[(R)-S(8)-succinyldihydrolipoyl]-L-lysyl-[protein] + CO2 [RHEA:12188]
  glyoxylate + 2-oxoglutarate + H(+) = 2-hydroxy-3-oxoadipate + CO2 [RHEA:14341]
  2-oxoglutarate + H(+) = succinate semialdehyde + CO2 [RHEA:10524]

Sub-pathway: succinate from succinyl-CoA (ligase route)
Step 1 of 1: succinate--CoA ligase (ADP-forming) (EC 6.2.1.5); succinate--CoA ligase (GDP-forming) (EC 6.2.1.4). Genes: sucD (FQU76_21215, A0A5B8J9W4), sucC (FQU76_21210, A0A5B8JEG0)
  succinate + ATP + CoA = succinyl-CoA + ADP + phosphate [RHEA:17661]
  GTP + succinate + CoA = succinyl-CoA + GDP + phosphate [RHEA:22120]

Sub-pathway: fumarate from succinate (eukaryal route)
Step 1 of 1: succinate dehydrogenase (EC 1.3.5.1). Genes: FQU76_21400 (A0A5B8JM71)
  a quinone + succinate = fumarate + a quinol [RHEA:40523]

Sub-pathway: (S)-malate from fumarate
Step 1 of 1: fumarate hydratase (EC 4.2.1.2). Genes: fumC (FQU76_22495, A0A5B8ITW4)
  (S)-malate = fumarate + H2O [RHEA:12460]

Not placed at a step:
Other members. Genes: FQU76_13720 (A0A5B8J7N0)
